Phenylpropanoid biosynthesis

Organism: Populus trichocarpa
Source: Plant Reactome R-PTI-1119316; GO: phenylpropanoid biosynthetic process (GO:0009699)

Inferred computationally, by protein orthology, from the curated rice pathway; names of forms and residue numbers follow that pathway's proteins.

Parent pathway: Secondary metabolism

Steps, following the curated links (steps without a link are placed after those that make their inputs):

Step 1: 4-coumaroyl-CoA+shikimate+coumaroyl-CoA->4-coumaroylshikimate+coenzyme A
Reaction: 4-coumaroyl-CoA + SKM + coumaroyl-CoA -> 4-coumaroylshikimate + CoA-SH
Compartment: cytosol
Catalysed by: Homologues of hydroxycinnamoyl-CoA:shikimate/quinate hydroxycinnamoyltransferase (LOC_OS02G39850.1), acyltransferase activity, transferring groups other than amino-acyl groups (EC 2.3.1)
Where:
  SKM = shikimic acid
  4-coumaroylshikimate = 4-coumaroylshikimic acid
  CoA-SH = coenzyme A(4-)
  Homologues of hydroxycinnamoyl-CoA:shikimate/quinate hydroxycinnamoyltransferase (LOC_OS02G39850.1) = any of LOC7478310, LOC18094244
Leads to: step 2

Step 2: 4-coumaroylshikimate+NADPH+O2->caffeoylshikimate+NADP++H2O
Reaction: 4-coumaroylshikimate + NADPH + H+ + O2 -> caffeoylshikimate + NADP+ + H2O
Compartment: cytosol
Catalysed by: Homologues of 5-O-(4-coumaroyl)-D-quinate 3'-monooxygenase (LOC_OS05G41440.1), monooxygenase activity
Where:
  Homologues of 5-O-(4-coumaroyl)-D-quinate 3'-monooxygenase (LOC_OS05G41440.1) = any of LOC7495679, LOC7458907, LOC18106094
Leads to: step 3

Step 3: caffeoylshikimate+coenzyme A->caffeoyl-CoA+shikimate
Reaction: caffeoylshikimate + CoA-SH -> caffeoyl-CoA + SKM
Compartment: cytosol
Catalysed by: Homologues of hydroxycinnamoyl-CoA:shikimate/quinate hydroxycinnamoyltransferase (LOC_OS02G39850.1), acyltransferase activity, transferring groups other than amino-acyl groups (EC 2.3.1)

Step 4: 4-coumaroyl-CoA+quinate+coumaroyl-CoA->4-coumaroylquinate+coenzyme A
Reaction: 4-coumaroyl-CoA + quinate + coumaroyl-CoA -> 4-coumaroylquinate + CoA-SH
Compartment: cytosol
Catalysed by: Homologues of hydroxycinnamoyl-CoA:shikimate/quinate hydroxycinnamoyltransferase (LOC_OS02G39850.1), acyltransferase activity, transferring groups other than amino-acyl groups (EC 2.3.1)
Where:
  quinate = (-)-quinic acid
Leads to: step 5

Step 5: 4-coumaroylquinate+NADPH+O2->caffeoylquinate+NADP++H2O
Reaction: 4-coumaroylquinate + NADPH + H+ + O2 -> caffeoylquinate + NADP+ + H2O
Compartment: cytosol
Catalysed by: Homologues of 5-O-(4-coumaroyl)-D-quinate 3'-monooxygenase (LOC_OS05G41440.1), monooxygenase activity
Leads to: step 6

Step 6: caffeoylquinate+coenzyme A->caffeoyl-CoA+quinate
Reaction: caffeoylquinate + CoA-SH -> caffeoyl-CoA + quinate
Compartment: cytosol
Catalysed by: Homologues of hydroxycinnamoyl-CoA:shikimate/quinate hydroxycinnamoyltransferase (LOC_OS02G39850.1), acyltransferase activity, transferring groups other than amino-acyl groups (EC 2.3.1)

Step 7: 4-coumaroyl-CoA+coumaroyl-CoA+NADPH->coumaraldehyde+NADP++coenzyme A
Reaction: 4-coumaroyl-CoA + coumaroyl-CoA + NADPH + H+ -> coumaraldehyde + NADP+ + CoA-SH
Compartment: cytosol
Catalysed by: Homologues of cinnamoyl-CoA reductase (LOC_OS08G34280.1), cinnamoyl-CoA reductase (NADP+) activity (EC 1.2.1.44)
Where:
  Homologues of cinnamoyl-CoA reductase (LOC_OS08G34280.1) = any of Potri.001G046100.v4.1, Potri.001G045500.v4.1, Potri.001G046400.v4.1, LOC7493223, Potri.001G045600.v4.1, Potri.001G045100.v4.1, Potri.001G045800.v4.1, LOC18094264
Leads to: step 8

Step 8: coumaraldehyde+NADPH->coumaryl-alcohol+NADP+
Reaction: coumaraldehyde + NADPH + H+ -> coumaryl-alcohol + NADP+
Compartment: cytosol

Step 9: feruloyl-CoA+NADPH->coniferyl aldehyde+NADP++coenzyme A
Reaction: feruloyl-CoA + NADPH -> coniferyl aldehyde + NADP+ + CoA-SH
Compartment: cytosol
Catalysed by: Homologues of cinnamoyl-CoA reductase (LOC_OS08G34280.1), cinnamoyl-CoA reductase (NADP+) activity (EC 1.2.1.44)
Where:
  feruloyl-CoA = trans-feruloyl-CoA
Leads to: step 10, step 11

Step 10: coniferyl aldehyde+NADPH+O2->5-hydroxy-coniferaldehyde+NADP++H2O
Reaction: NADPH + O2 + H+ + coniferyl aldehyde -> 5-hydroxy-coniferaldehyde + NADP+ + H2O
Compartment: cytosol
Catalysed by: Homologues of cytochrome P450 (LOC_OS10G36848.1), monooxygenase activity
Where:
  Homologues of cytochrome P450 (LOC_OS10G36848.1) = any of LOC18099227, LOC7494301, LOC7480159

Step 11: coniferyl aldehyde+NADPH->coniferyl alcohol+NADP+
Reaction: coniferyl aldehyde + NADPH + H+ -> coniferyl alcohol + NADP+
Compartment: cytosol
Catalysed by: LOC7490064, cinnamyl-alcohol dehydrogenase activity (EC 1.1.1.195)
Where:
  coniferyl alcohol = coniferol

Step 12: sinapaldehyde+NADPH->sinapyl-alcohol+NADP+
Reaction: sinapaldehyde + NADPH + H+ -> sinapyl-alcohol + NADP+
Compartment: cytosol
Catalysed by: LOC7490064, cinnamyl-alcohol dehydrogenase activity (EC 1.1.1.195)
Where:
  sinapaldehyde = (E)-sinapaldehyde

Members (17): LOC18094244, LOC18094264, LOC18099227, LOC18106094, LOC7458907, LOC7478310, LOC7480159, LOC7490064, LOC7493223, LOC7494301, LOC7495679, Potri.001G045100.v4.1, Potri.001G045500.v4.1, Potri.001G045600.v4.1, Potri.001G045800.v4.1, Potri.001G046100.v4.1, Potri.001G046400.v4.1